# Tyrosine metabolism - Gimesia maris
KEGG pathway gmr00350
Organism: Gimesia maris (Prokaryotes > Bacteria > Planctomycetota > Gimesia)
The steps and any description are KEGG's general ones. This genome's genes are matched to them by orthology.
Class: Metabolism > Amino acid metabolism

Reactions
- L-Tyrosine <=> 3-(4-Hydroxyphenyl)pyruvate. L-Tyrosine + 2-Oxoglutarate <=> 3-(4-Hydroxyphenyl)pyruvate + L-Glutamate (R00734, EC 2.6.1.1, 2.6.1.9). Catalysed by aspartate aminotransferase: GmarT_39360, GmarT_46880; histidinol-phosphate aminotransferase: hisC (GmarT_06560).
- 2,4-Dihydroxyhept-2-enedioate => Succinate semialdehyde. Succinate semialdehyde + Pyruvate <=> 2,4-Dihydroxyhept-2-enedioate (R01647, EC 4.1.2.52). Catalysed by 4-hydroxy-2-oxoheptanedioate aldolase: rhmA_1 (GmarT_05920), garL_2 (GmarT_45090), rhmA_2 (GmarT_45250).
- Succinate semialdehyde => Succinate. Succinate semialdehyde + NAD+ + H2O <=> Succinate + NADH + H+ (R00713, EC 1.2.1.16). Catalysed by succinate-semialdehyde dehydrogenase / glutarate-semialdehyde dehydrogenase: gabD1 (GmarT_19260).
- Succinate semialdehyde => Succinate. Succinate semialdehyde + NADP+ + H2O <=> Succinate + NADPH + H+ (R00714, EC 1.2.1.16, 1.2.1.79). Catalysed by succinate-semialdehyde dehydrogenase / glutarate-semialdehyde dehydrogenase: gabD1.
